Tetrahydrofolate biosynthesis in Penicillium griseofulvum

Class: Cofactor biosynthesis. Proteins placed by automatic annotation (unreviewed entries).

Sub-pathway: 4-aminobenzoate from chorismate
Step 1 of 2: aminodeoxychorismate synthase (EC 2.6.1.85). Genes: PGRI_067930 (A0A135LQJ1)
  chorismate + L-glutamine = 4-amino-4-deoxychorismate + L-glutamate [RHEA:11672]

Sub-pathway: 7,8-dihydrofolate from 2-amino-4-hydroxy-6-hydroxymethyl-7,8-dihydropteridine diphosphate and 4-aminobenzoate
Step 1 of 2: dihydropteroate synthase (EC 2.5.1.15); 2-amino-4-hydroxy-6-hydroxymethyldihydropteridine diphosphokinase (EC 2.7.6.3); dihydroneopterin aldolase (EC 4.1.2.25). Genes: PGRI_071830 (A0A135LYJ1)
  (7,8-dihydropterin-6-yl)methyl diphosphate + 4-aminobenzoate = 7,8-dihydropteroate + diphosphate [RHEA:19949]
  6-hydroxymethyl-7,8-dihydropterin + ATP = (7,8-dihydropterin-6-yl)methyl diphosphate + AMP + H(+) [RHEA:11412]
  7,8-dihydroneopterin = 6-hydroxymethyl-7,8-dihydropterin + glycolaldehyde [RHEA:10540]

Not placed at a step:
Other members. Genes: PGRI_077200 (A0A135M030)
